L-isoleucine biosynthesis in Herpetosiphon geysericola

Class: Amino-acid biosynthesis. Proteins placed by automatic annotation (unreviewed entries).

Sub-pathway: 2-oxobutanoate from pyruvate
Step 1 of 3: (R)-citramalate synthase (EC 2.3.3.21). Genes: SE18_02880 (A0A0N8GT83)
  pyruvate + acetyl-CoA + H2O = (3R)-citramalate + CoA + H(+) [RHEA:19045]

Sub-pathway: L-isoleucine from 2-oxobutanoate
Step 1 of 4: acetolactate synthase (EC 2.2.1.6). Genes: SE18_02905 (A0A0P6YL89), SE18_02910 (A0A0P6Z2F8)
  2 pyruvate + H(+) = (2S)-2-acetolactate + CO2 [RHEA:25249]
Step 2 of 4: ketol-acid reductoisomerase (NADP(+)) (EC 1.1.1.86); ketol-acid reductoisomerase [NAD(P)(+)] (EC 1.1.1.383). Genes: ilvC (SE18_02900, A0A0P6Y1E2)
  (2R)-2,3-dihydroxy-3-methylbutanoate + NADP(+) = (2S)-2-acetolactate + NADPH + H(+) [RHEA:22068]
  (2R,3R)-2,3-dihydroxy-3-methylpentanoate + NADP(+) = (S)-2-ethyl-2-hydroxy-3-oxobutanoate + NADPH + H(+) [RHEA:13493]
Step 3 of 4: dihydroxy-acid dehydratase (EC 4.2.1.9). Genes: ilvD (SE18_02915, A0A0P6YD83)
  (2R,3R)-2,3-dihydroxy-3-methylpentanoate = (S)-3-methyl-2-oxopentanoate + H2O [RHEA:27694]
  (2R)-2,3-dihydroxy-3-methylbutanoate = 3-methyl-2-oxobutanoate + H2O [RHEA:24809]
Step 4 of 4: branched-chain-amino-acid transaminase (EC 2.6.1.42). Genes: ilvE (SE18_13895, A0A0P6Y0J8), ilvE (SE18_02875, A0A0P6YD67)
  L-valine + 2-oxoglutarate = 3-methyl-2-oxobutanoate + L-glutamate [RHEA:24813]
  L-leucine + 2-oxoglutarate = 4-methyl-2-oxopentanoate + L-glutamate [RHEA:18321]
  L-isoleucine + 2-oxoglutarate = (S)-3-methyl-2-oxopentanoate + L-glutamate [RHEA:24801]
